One subsystem of Path2Models BMID000000140574, a genome-scale metabolic model of Acidovorax sp. (strain JS42): 4 reactions and 2 genes.
The model assigns no subsystems; reactions are grouped by the KEGG pathway of their KEGG reaction, so a group may be only a fragment of its pathway. Arrows are two-way because the pipeline did not curate directions.

reaction | equation | compartment | EC | gene rule | PMID
2-trans,6-trans-farnesol:NADP+ 1-oxidoreductase | H(+) + (2E,6E)-farnesal + NADPH <=> (2E,6E)-farnesol + NADP(+) | intracellular | 1.1.1.216 | - | -
presqualene-diphosphate diphosphate-lyase (reducing, squalene-forming) | H(+) + presqualene diphosphate + NADPH <=> diphosphate(3-) + squalene + NADP(+) | intracellular | 1.3.1.-, 1.3.1.96, 2.5.1.21 | MetaCyc_GHWE_1218_MONOMER or MetaCyc_GHWE_1215_MONOMER | -
squalene,NADPH:oxygen oxidoreductase (2,3-epoxidizing) | H(+) + squalene + dioxygen + NADPH <=> (S)-2,3-epoxysqualene + H2O + NADP(+) | intracellular | 1.14.13.132, 1.14.99.7 | - | -
farnesyl-diphosphate:farnesyl-diphosphate farnesyltransferase | 2 Farnesyl diphosphate <=> diphosphate(3-) + presqualene diphosphate | intracellular | 2.5.1.-, 2.5.1.103, 2.5.1.21, 2.5.1.96 | MetaCyc_GHWE_1218_MONOMER or MetaCyc_GHWE_1215_MONOMER | -

Subsystem: Sesquiterpenoid and triterpenoid biosynthesis